Organism: Allium sativum
Source: MapMan bin assignment (PLAZA 5.0)

Genes assigned to this bin (1):
- Asa5G02550

MapMan bin: Protein homeostasis > ubiquitin-proteasome system > 26S proteasome > 19S regulatory particle > non-ATPase components > regulatory component RPN7
Identifier: 19.2.5.2.2.6
Parent bin: Protein homeostasis > ubiquitin-proteasome system > 26S proteasome > 19S regulatory particle > non-ATPase components
